Coenzyme F0 biosynthesis in Aeromicrobium marinum DSM 15272

Class: Cofactor biosynthesis. Proteins placed by automatic annotation (unreviewed entries).

Member: 5-amino-6-(D-ribitylamino)uracil--L-tyrosine 4-hydroxyphenyl transferase (EC 2.5.1.147); 7,8-didemethyl-8-hydroxy-5-deazariboflavin synthase (EC 4.3.1.32). Genes: cofH (HMPREF0063_12837, E2SFM8)
  5-amino-6-(D-ribitylamino)uracil + L-tyrosine + S-adenosyl-L-methionine = 5-amino-5-(4-hydroxybenzyl)-6-(D-ribitylimino)-5,6-dihydrouracil + 2-iminoacetate + 5'-deoxyadenosine + L-methionine + H(+) [RHEA:55200]
  5-amino-5-(4-hydroxybenzyl)-6-(D-ribitylimino)-5,6-dihydrouracil + S-adenosyl-L-methionine = 7,8-didemethyl-8-hydroxy-5-deazariboflavin + 5'-deoxyadenosine + L-methionine + NH4(+) + H(+) [RHEA:55204]
